L-tryptophan biosynthesis in Luteimonas aestuarii

Class: Amino-acid biosynthesis. Proteins placed by automatic annotation (unreviewed entries).

Sub-pathway: L-tryptophan from chorismate
Step 1 of 5: anthranilate synthase (EC 4.1.3.27). Genes: trpE (E2F46_08435, A0A4R5TRD1)
  chorismate + L-glutamine = anthranilate + pyruvate + L-glutamate + H(+) [RHEA:21732]
Step 2 of 5: anthranilate phosphoribosyltransferase (EC 2.4.2.18). Genes: trpD (E2F46_08420, A0A4V3ALT2)
  N-(5-phospho-beta-D-ribosyl)anthranilate + diphosphate = 5-phospho-alpha-D-ribose 1-diphosphate + anthranilate [RHEA:11768]
Step 3 of 5: phosphoribosylanthranilate isomerase (EC 5.3.1.24). Genes: trpF (E2F46_00725, A0A4R5U479)
  N-(5-phospho-beta-D-ribosyl)anthranilate = 1-(2-carboxyphenylamino)-1-deoxy-D-ribulose 5-phosphate [RHEA:21540]
Step 4 of 5: indole-3-glycerol-phosphate synthase (EC 4.1.1.48). Genes: trpC (E2F46_08400, A0A4R5TTW9)
  1-(2-carboxyphenylamino)-1-deoxy-D-ribulose 5-phosphate + H(+) = (1S,2R)-1-C-(indol-3-yl)glycerol 3-phosphate + CO2 + H2O [RHEA:23476]
Step 5 of 5: tryptophan synthase (EC 4.2.1.20). Genes: trpA (E2F46_00715, A0A4R5U417), trpB (E2F46_00720, A0A4R5U419)
  (1S,2R)-1-C-(indol-3-yl)glycerol 3-phosphate + L-serine = D-glyceraldehyde 3-phosphate + L-tryptophan + H2O [RHEA:10532]
